A KEGG organism pathway
Organism: Azospirillum argentinense (Prokaryotes > Bacteria > Alphaproteobacteria > Azospirillum)
Projected from a reference pathway through KEGG orthologs, so not all of it need apply to this organism.

Reactions
* dTDP-glucose => dTDP-4-oxo-6-deoxy-D-glucose. dTDP-glucose <=> dTDP-4-oxo-6-deoxy-D-glucose + H2O (R06513, EC 4.2.1.46). Catalysed by dTDP-glucose 4,6-dehydratase: rfbB (D3093_34450).
* (S)-4-Hydroxymandelate => 4-Hydroxyphenylglyoxylate. (S)-4-Hydroxymandelate + Oxygen <=> 4-Hydroxyphenylglyoxylate + Hydrogen peroxide (R06633, EC 1.1.3.46). Catalysed by 4-hydroxymandelate oxidase: D3093_20250.

Name of this pathway: Biosynthesis of vancomycin group antibiotics - Azospirillum argentinense
KEGG pathway aare01055
Class: Metabolism > Metabolism of terpenoids and polyketides
